Organism: Thermococcus gorgonarius. Proteins placed by automatic annotation (unreviewed entries).

Sub-pathway: (R)-mevalonate from acetyl-CoA
Step 3 of 3: hydroxymethylglutaryl-CoA reductase (NADPH) (EC 1.1.1.34). Genes: A3K92_05430 (A0A2Z2MEU5)
  (R)-mevalonate + 2 NADP(+) + CoA = (3S)-3-hydroxy-3-methylglutaryl-CoA + 2 NADPH + 2 H(+) [RHEA:15989]

Pathway: (R)-mevalonate biosynthesis (metabolic intermediate biosynthesis) in Thermococcus gorgonarius.
